AGORA2 Enterobacter lignolyticus SCF1: Beta-alanine metabolism
Organism: Enterobacter lignolyticus SCF1
4 reactions and 4 genes.

1. Aminobutyraldehyde Dehydrogenase (ABUTD), EC 1.2.1.-, 1.2.1.19, 1.2.1.3
   4-Aminobutanal + H2O + NAD+ -> 4-Aminobutanoate + 2 H+ + NADH  (cytosol)
   Genes: (ENTCL_RS13810 or ENTCL_RS03785) or ENTCL_RS11875
   Rhea 19108; KEGG R02549; MetaNetX MNXR95191

2. 4-Aminobutyraldehyde:nad[c]+ oxidoreductase (ABUTR), EC 1.2.1.3
   4-Aminobutanal + H2O + NADP+ <-> 4-Aminobutanoate + 2 H+ + NADPH  (cytosol)
   Genes: ENTCL_RS13810 or ENTCL_RS03785
   MetaNetX MNXR14923

3. Aspartate 1-Decarboxylase (ASP1DC), EC 4.1.1.11, 4.1.1.15
   L-aspartate + H+ -> beta-alanine + CO2  (cytosol)
   Genes: 701347.4.3663.peg
   Rhea 19500; KEGG R00489; MetaNetX MNXR96077

4. Beta-Aminopropion Aldehyde:NAD+ Oxidoreductase (BAMPPALDOX)
   beta-Aminopropion aldehyde + H2O + NAD+ -> beta-alanine + 2 H+ + NADH  (cytosol)
   Genes: ENTCL_RS03785 or ENTCL_RS13810
   MetaNetX MNXR95891